L-arginine biosynthesis in Ancylobacter aquaticus

Class: Amino-acid biosynthesis. Proteins placed by automatic annotation (unreviewed entries).

Sub-pathway: N(2)-acetyl-L-ornithine from L-glutamate
Step 1 of 4: amino-acid N-acetyltransferase (EC 2.3.1.1); glutamate N-acetyltransferase (EC 2.3.1.35). Genes: argJ (EV667_4472, A0A4R1H4T1)
  L-glutamate + acetyl-CoA = N-acetyl-L-glutamate + CoA + H(+) [RHEA:24292]
  N(2)-acetyl-L-ornithine + L-glutamate = N-acetyl-L-glutamate + L-ornithine [RHEA:15349]
Step 2 of 4: acetylglutamate kinase (EC 2.7.2.8). Genes: argB (EV667_0212, A0A4V2PJW3)
  N-acetyl-L-glutamate + ATP = N-acetyl-L-glutamyl 5-phosphate + ADP [RHEA:14629]
Step 3 of 4: N-acetyl-gamma-glutamyl-phosphate reductase (EC 1.2.1.38). Genes: argC (EV667_1803, A0A4R1IIM9)
  N-acetyl-L-glutamate 5-semialdehyde + phosphate + NADP(+) = N-acetyl-L-glutamyl 5-phosphate + NADPH + H(+) [RHEA:21588]
Step 4 of 4: acetylornithine transaminase (EC 2.6.1.11). Genes: argD (EV667_0617, A0A4V2PK00)
  N(2)-acetyl-L-ornithine + 2-oxoglutarate = N-acetyl-L-glutamate 5-semialdehyde + L-glutamate [RHEA:18049]

Sub-pathway: carbamoyl phosphate from bicarbonate
Step 1 of 1: carbamoyl-phosphate synthase (glutamine-hydrolyzing) (EC 6.3.5.5). Genes: carA (EV667_2830, A0A4R1I0Y3)
  hydrogencarbonate + L-glutamine + 2 ATP + H2O = carbamoyl phosphate + L-glutamate + 2 ADP + phosphate + 2 H(+) [RHEA:18633]
  L-glutamine + H2O = L-glutamate + NH4(+) [RHEA:15889]
Step 1 of 1: carbamoyl-phosphate synthase (glutamine-hydrolyzing) (EC 6.3.5.5); carbamoyl-phosphate synthase (ammonia) (EC 6.3.4.16). Genes: carB (EV667_2833, A0A4R1I5T7)
  hydrogencarbonate + L-glutamine + 2 ATP + H2O = carbamoyl phosphate + L-glutamate + 2 ADP + phosphate + 2 H(+) [RHEA:18633]
  hydrogencarbonate + NH4(+) + 2 ATP = carbamoyl phosphate + 2 ADP + phosphate + 2 H(+) [RHEA:18029]

Sub-pathway: L-arginine from L-ornithine and carbamoyl phosphate
Step 2 of 3: argininosuccinate synthase (EC 6.3.4.5). Genes: argG (EV667_3665, A0A4R1HRH2)
  L-citrulline + L-aspartate + ATP = 2-(N(omega)-L-arginino)succinate + AMP + diphosphate + H(+) [RHEA:10932]
Step 3 of 3: argininosuccinate lyase (EC 4.3.2.1). Genes: argH (EV667_3560, A0A4R1HUT6)
  2-(N(omega)-L-arginino)succinate = fumarate + L-arginine [RHEA:24020]
